Galactose metabolism in Caballeronia cordobensis

Class: Carbohydrate metabolism. Proteins placed by automatic annotation (unreviewed entries).

Member: UDP-glucose 4-epimerase (EC 5.1.3.2). Genes: AWB70_06947 (A0A158JKT2)
  UDP-alpha-D-glucose = UDP-alpha-D-galactose [RHEA:22168]
